Organism: Nanohaloarchaea archaeon SG9, genome GCA_001761425.1 (Euryarchaeota); 9 of 16 orthologous groups of one pathway present.

- RpoA, DNA-directed RNA polymerase, alpha subunit/40 kD subunit (COG0202): AQV86_00195 (AOV94331.1, 190 aa)
- RpoB, DNA-directed RNA polymerase, beta subunit/140 kD subunit (COG0085): AQV86_05495 (AOV95342.1, 485 aa), AQV86_05500 (AOV95343.1, 599 aa)
- RpoC, DNA-directed RNA polymerase, beta' subunit/160 kD subunit (COG0086): AQV86_05505 (AOV95344.1, 821 aa), AQV86_05510 (AOV95345.1, 371 aa)
- RpoF, DNA-directed RNA polymerase, subunit F (COG1460): AQV86_04145 (AOV95086.1, 111 aa)
- RpoZ, DNA-directed RNA polymerase, subunit K/omega (COG1758): AQV86_02350 (AOV94743.1, 55 aa)
- RPB5, DNA-directed RNA polymerase, subunit H, RpoH/RPB5 (COG2012): AQV86_05490 (AOV95478.1, 76 aa)
- RPB7, DNA-directed RNA polymerase, subunit E'/Rpb7 (COG1095): AQV86_05320 (AOV95308.1, 180 aa)
- RPB9, DNA-directed RNA polymerase, subunit M/Transcription elongation factor TFIIS (COG1594): AQV86_02415 (AOV94756.1, 111 aa)
- RPB11, DNA-directed RNA polymerase, subunit L/RPAC2 (COG1761): AQV86_02430 (AOV94759.1, 81 aa)
Not found in this genome: RpoD (COG0568), RpoE (COG1595), RpoE (COG3343), RpoEps (COG5503), RpoN (COG1508), FliA (COG1191), RPC10 (COG1996)

Pathway or system: RNA polymerase.
